Organism: Cicer arietinum
Source: PlantRegMap
Method: promoter scan with the factor's binding motif, no further support

Genes with the motif in their promoter (310):
LOC101488326, LOC101488365, LOC101488466, LOC101488591, LOC101488671, LOC101488678, LOC101488725, LOC101488857, LOC101488911, LOC101488972, LOC101489006, LOC101489009, LOC101489041, LOC101489179, LOC101489285, LOC101489443, LOC101489469, LOC101489639, LOC101489734, LOC101489774, LOC101489879, LOC101489981, LOC101490185, LOC101490197, LOC101490339,
LOC101490417, LOC101490457, LOC101490869, LOC101490949, LOC101490954, LOC101490976, LOC101491160, LOC101491250, LOC101491258, LOC101491269, LOC101491419, LOC101491438, LOC101491496, LOC101491557, LOC101491894, LOC101492040, LOC101492105, LOC101492213, LOC101492316, LOC101492384, LOC101492458, LOC101492535, LOC101492953, LOC101493066, LOC101493089,
LOC101493180, LOC101493363, LOC101493456, LOC101493504, LOC101493599, LOC101493647, LOC101493681, LOC101494184, LOC101494222, LOC101494335, LOC101494343, LOC101494411, LOC101494481, LOC101494499, LOC101494575, LOC101494954, LOC101494962, LOC101495002, LOC101495110, LOC101495179, LOC101495257, LOC101495371, LOC101495412, LOC101495448, LOC101495510,
LOC101495596, LOC101495708, LOC101495713, LOC101495834, LOC101495911, LOC101495965, LOC101495988, LOC101496099, LOC101496348, LOC101496349, LOC101496401, LOC101496412, LOC101496432, LOC101496455, LOC101496623, LOC101496744, LOC101496942, LOC101496949, LOC101497210, LOC101497319, LOC101497394, LOC101497428, LOC101497497, LOC101497551, LOC101497575,
LOC101497654, LOC101497665, LOC101497764, LOC101497783, LOC101497992, LOC101497998, LOC101498082, LOC101498114, LOC101498307, LOC101498337, LOC101498359, LOC101498368, LOC101498686, LOC101498704, LOC101498709, LOC101498848, LOC101498925, LOC101499002, LOC101499096, LOC101499139, LOC101499157, LOC101499252, LOC101499387, LOC101499435, LOC101499950,
LOC101500077, LOC101500215, LOC101500322, LOC101500340, LOC101500368, LOC101500373, LOC101500602, LOC101500680, LOC101500739, LOC101500760, LOC101500785, LOC101500956, LOC101501049, LOC101501407, LOC101501447, LOC101501568, LOC101501570, LOC101501575, LOC101501622, LOC101501667, LOC101501668, LOC101502156, LOC101502350, LOC101502684, LOC101502736,
LOC101502773, LOC101502847, LOC101502920, LOC101503006, LOC101503011, LOC101503028, LOC101503186, LOC101503262, LOC101503286, LOC101503600, LOC101503651, LOC101503658, LOC101503933, LOC101503936, LOC101503959, LOC101503971, LOC101503979, LOC101504036, LOC101504114, LOC101504314, LOC101504391, LOC101504598, LOC101504682, LOC101504747, LOC101504861,
LOC101504909, LOC101504971, LOC101504988, LOC101505514, LOC101505578, LOC101505648, LOC101505655, LOC101505776, LOC101505882, LOC101505909, LOC101506011, LOC101506075, LOC101506246, LOC101506294, LOC101506353, LOC101506358, LOC101506403, LOC101506506, LOC101506524, LOC101506559, LOC101506662, LOC101506708, LOC101506801, LOC101506809, LOC101506815,
LOC101507009, LOC101507061, LOC101507127, LOC101507293, LOC101507477, LOC101507527, LOC101507746, LOC101507918, LOC101508021, LOC101508096, LOC101508198, LOC101508289, LOC101508341, LOC101508386, LOC101508709, LOC101508739, LOC101508772, LOC101508773, LOC101508815, LOC101508896, LOC101509041, LOC101509082, LOC101509125, LOC101509267, LOC101509380,
LOC101509514, LOC101509583, LOC101509857, LOC101509882, LOC101510209, LOC101510212, LOC101510217, LOC101510550, LOC101510607, LOC101510608, LOC101510619, LOC101510798, LOC101511216, LOC101511519, LOC101511633, LOC101511834, LOC101511891, LOC101511979, LOC101512333, LOC101512504, LOC101512561, LOC101512579, LOC101512659, LOC101512718, LOC101512768,
LOC101512807, LOC101512992, LOC101513075, LOC101513252, LOC101513672, LOC101513690, LOC101513726, LOC101513870, LOC101513886, LOC101513915, LOC101513976, LOC101514014, LOC101514032, LOC101514199, LOC101514229, LOC101514244, LOC101514490, LOC101514510, LOC101514522, LOC101514530, LOC101514540, LOC101514556, LOC101514604, LOC101514608, LOC101514618,
LOC101514759, LOC101514771, LOC101514885, LOC101514934, LOC101514947, LOC101515051, LOC101515104, LOC101515274, LOC101515277, LOC101515283, LOC101515334, LOC101515592, LOC105851295, LOC105851700, LOC105851701, LOC105851746, LOC105851771, LOC105851802, LOC105851835, LOC105851916, LOC105851959, LOC105852160, LOC105852225, LOC105852237, LOC105852313,
LOC105852333, LOC105852361, LOC105852371, LOC105852378, LOC105852846, LOC105853044, TRNAA-AGC, TRNAK-UUU, TRNAL-AAG, UGT74K2

Regulon: LOC101491372 targets
Product: homeobox-leucine zipper protein ATHB-6-like
